One subsystem of EMBL GEMs Bacillus filamentosus SGD 14, a genome-scale metabolic model of Bacillus filamentosus SGD 14: 103 reactions and 108 genes.
The model file names no subsystems; reactions are grouped by the subsystem or pathway that their identifiers have in BiGG, VMH, KEGG or MetaCyc, so a group may be only a fragment of its pathway.

reaction | equation | compartment | EC | gene rule | PMID
Acyl-carrier protein synthase | Apoprotein + Coenzyme A => Acyl carrier protein + H+ + Adenosine 3',5'-bisphosphate | cytosol | 2.7.8.7 | acpS [WP_019395216_1] or B1B01_RS09110 [WP_040057782_1] | -
4-amino-4-deoxychorismate synthase | Chorismate + L-Glutamine => 4-amino-4-deoxychorismate + L-Glutamate | cytosol | 2.6.1.85 | pabA [WP_019395098_1] and trpE [WP_046218467_1] | -
4-aminobenzoate synthase | 4-amino-4-deoxychorismate => 4-Aminobenzoate + H+ + Pyruvate | cytosol | 4.1.3.38 | mltG [WP_040057059_1] or pabC [WP_040059963_1] | -
1-deoxy-D-xylulose 5-phosphate synthase | Glyceraldehyde 3-phosphate + H+ + Pyruvate => CO2 + 1-deoxy-D-xylulose 5-phosphate | cytosol | 2.2.1.7 | dxs [WP_019391546_1] | -
1-deoxy-D-xylulose reductoisomerase | 1-deoxy-D-xylulose 5-phosphate + H+ + Nicotinamide adenine dinucleotide phosphate - reduced => 2-C-methyl-D-erythritol 4-phosphate + Nicotinamide adenine dinucleotide phosphate | cytosol | 1.1.1.267 | dxr [WP_040056646_1] | -
2-C-methyl-D-erythritol 4-phosphate cytidylyltransferase | 2-C-methyl-D-erythritol 4-phosphate + CTP + H+ => 4-(cytidine 5'-diphospho)-2-C-methyl-D-erythritol + Diphosphate | cytosol | 2.7.7.60 | ispD [WP_040056363_1] | -
4-(cytidine 5'-diphospho)-2-C-methyl-D-erythritol kinase | 4-(cytidine 5'-diphospho)-2-C-methyl-D-erythritol + ATP => 2-phospho-4-(cytidine 5'-diphospho)-2-C-methyl-D-erythritol + ADP + H+ | cytosol | 2.7.1.148 | ispE [WP_019395127_1] | -
2-C-methyl-D-erythritol 2,4-cyclodiphosphate synthase | 2-phospho-4-(cytidine 5'-diphospho)-2-C-methyl-D-erythritol => 2-C-methyl-D-erythritol 2,4-cyclodiphosphate + CMP | cytosol | 4.6.1.12 | ispF [WP_040056362_1] | -
2C-methyl-D-erythritol 2,4 cyclodiphosphate dehydratase | 2-C-methyl-D-erythritol 2,4-cyclodiphosphate + Nicotinamide adenine dinucleotide - reduced => 1-hydroxy-2-methyl-2-(E)-butenyl 4-diphosphate + H2O + Nicotinamide adenine dinucleotide | cytosol | - | B1B01_RS08180 [WP_046217104_1] or WP_046217861.1 | -
1-hydroxy-2-methyl-2-(E)-butenyl 4-diphosphate reductase (dmpp) | H+ + 1-hydroxy-2-methyl-2-(E)-butenyl 4-diphosphate + Nicotinamide adenine dinucleotide - reduced => Dimethylallyl diphosphate + H2O + Nicotinamide adenine dinucleotide | cytosol | 1.17.1.2 | rpsA [WP_040056725_1] or B1B01_RS01980 [WP_040056811_1] | -
Dimethylallyltranstransferase | Dimethylallyl diphosphate + Isopentenyl diphosphate => Geranyl diphosphate + Diphosphate | cytosol | 2.5.1.1 | WP_040057051.1 | -
Geranyltranstransferase | Geranyl diphosphate + Isopentenyl diphosphate => Farnesyl diphosphate + Diphosphate | cytosol | 2.5.1.10 | WP_040057051.1 | -
Octaprenyl pyrophosphate synthase | Farnesyl diphosphate + 5 Isopentenyl diphosphate => All-trans-Octaprenyl diphosphate + 5 Diphosphate | cytosol | 2.5.1.90 | - | -
1,4-dihydroxy-2-naphthoate octaprenyltransferase | 1,4-Dihydroxy-2-naphthoate + All-trans-Octaprenyl diphosphate => 2-Demethylmenaquinone 8 + CO2 + H+ + Diphosphate | cytosol | - | - | -
S-adenosylmethione:2-demethylmenaquinone methyltransferase | 2-Demethylmenaquinone 8 + S-Adenosyl-L-methionine => S-Adenosyl-L-homocysteine + H+ + Menaquinone 8 | cytosol | - | B1B01_RS05320 [WP_040056492_1] | -
Isopentenyl-diphosphate D-isomerase | Isopentenyl diphosphate <=> Dimethylallyl diphosphate | cytosol | 5.3.3.2 | fni [WP_040057045_1] | -
1-hydroxy-2-methyl-2-(E)-butenyl 4-diphosphate reductase (ipdp) | H+ + 1-hydroxy-2-methyl-2-(E)-butenyl 4-diphosphate + Nicotinamide adenine dinucleotide - reduced => H2O + Isopentenyl diphosphate + Nicotinamide adenine dinucleotide | cytosol | 1.17.1.2 | rpsA [WP_040056725_1] or B1B01_RS01980 [WP_040056811_1] | -
Pyridoxine 5'-phosphate synthase | 1-deoxy-D-xylulose 5-phosphate + Nicotinamide adenine dinucleotide + O-Phospho-4-hydroxy-L-threonine => CO2 + H+ + 2 H2O + Nicotinamide adenine dinucleotide - reduced + Pyridoxine 5'-phosphate + Phosphate | cytosol | - | pdxA [WP_019393653_1] | -
Pyridoxine 5-phosphate phosphatase | H2O + Pyridoxine 5'-phosphate => Phosphate + Pyridoxine | cytosol | 3.1.3.74 | B1B01_RS18020 [WP_019395033_1] or B1B01_RS08430 [WP_048896768_1] | -
Thiazole phosphate synthesis | ATP + L-Cysteine + 1-deoxy-D-xylulose 5-phosphate + L-Tyrosine => 4-Methyl-5-(2-phosphoethyl)-thiazole + L-Alanine + AMP + CO2 + H+ + H2O + Diphosphate + 4-Hydroxy-benzyl alcohol | cytosol | - | B1B01_RS16545 [WP_019393933_1] and thiI [WP_040056922_1] | -
Thiamine-phosphate diphosphorylase | 2-Methyl-4-amino-5-hydroxymethylpyrimidine diphosphate + 4-Methyl-5-(2-phosphoethyl)-thiazole + H+ => Diphosphate + Thiamin monophosphate | cytosol | 2.5.1.3 | thiD [WP_019393374_1] or thiE [WP_085118915_1] | -
Thiamine-phosphate kinase | ATP + Thiamin monophosphate => ADP + Thiamine diphosphate | cytosol | 2.7.4.16 | - | -
Acidphosphatase | 2 H2O + Thiamine diphosphate => H+ + 2 Phosphate + Thiamin | cytosol | 3.1.3.2 | - | -
Dihydrofolate synthase | ATP + Dihydropteroate + L-Glutamate => ADP + 7,8-Dihydrofolate + H+ + Phosphate | cytosol | 6.3.2.17 | B1B01_RS01305 [WP_019391317_1] | -
Dihydrofolate reductase | 7,8-Dihydrofolate + H+ + Nicotinamide adenine dinucleotide phosphate - reduced <=> Nicotinamide adenine dinucleotide phosphate + 5,6,7,8-Tetrahydrofolate | cytosol | 1.5.1.3 | folA [WP_046216797_1] or B1B01_RS06640 [WP_046217631_1] | -
Glutamyl-tRNA synthetase | ATP + L-Glutamate + TRNA (Glu) => AMP + L-Glutamyl-tRNA(Glu) + Diphosphate | cytosol | 6.1.1.24 | gltX [WP_019394092_1] | -
Glutamyl-tRNA reductase | L-Glutamyl-tRNA(Glu) + H+ + Nicotinamide adenine dinucleotide phosphate - reduced => L-Glutamate 1-semialdehyde + Nicotinamide adenine dinucleotide phosphate + TRNA (Glu) | cytosol | 1.2.1.70 | hemA [WP_040056869_1] | -
Glutamate-1-semialdehyde aminotransferase | L-Glutamate 1-semialdehyde <=> 5-Amino-4-oxopentanoate | cytosol | 5.4.3.8 | B1B01_RS19350 [WP_019390623_1] or B1B01_RS11440 [WP_046217398_1] or hemL [WP_046217888_1] | -
Porphobilinogen synthase | 2 5-Amino-4-oxopentanoate => H+ + 2 H2O + Porphobilinogen | cytosol | 4.2.1.24 | hemB [WP_040057067_1] | -
Hydroxymethylbilane synthase | H2O + 4 Porphobilinogen => Hydroxymethylbilane + 4 Ammonium | cytosol | 4.3.1.8 | hemC [WP_019391307_1] | -
Uroporphyrinogen-III synthase | Hydroxymethylbilane => H2O + Uroporphyrinogen III | cytosol | 4.2.1.75 | B1B01_RS01260 [WP_040056867_1] or B1B01_RS07015 [WP_040061032_1] | -
Uroporphyrinogen decarboxylase (uroporphyrinogen III) | 4 H+ + Uroporphyrinogen III => 4 CO2 + Coproporphyrinogen III | cytosol | 4.1.1.37 | hemE [WP_040057181_1] | -
Coproporphyrinogen oxidase (O2 required) | Coproporphyrinogen III + 2 H+ + O2 => 2 CO2 + 2 H2O + Protoporphyrinogen IX | cytosol | 1.3.3.3 | hemW [WP_040056821_1] or B1B01_RS16605 [WP_040057192_1] | -
Protoporphyrinogen oxidase (aerobic) | 1.5 O2 + Protoporphyrinogen IX => 3 H2O + Protoporphyrin | cytosol | 1.3.3.4 | hemY [WP_040057179_1] or prmC [WP_082023745_1] or B1B01_RS10090 [WP_085118208_1] | -
Ferrochelatase | Fe2+ + Protoporphyrin => 2 H+ + Protoheme | cytosol | 4.99.1.1 | - | -
O-Phospho-4-hydroxy-L-threonine:2-oxoglutarate aminotransferase | L-Glutamate + 2-Oxo-3-hydroxy-4-phosphobutanoate <=> 2-Oxoglutarate + O-Phospho-4-hydroxy-L-threonine | cytosol | 2.6.1.52 | - | -
5-amino-6-(5-phosphoribosylamino)uracil reductase | 5-Amino-6-(5'-phosphoribosylamino)uracil + H+ + Nicotinamide adenine dinucleotide phosphate - reduced => 5-Amino-6-(5'-phosphoribitylamino)uracil + Nicotinamide adenine dinucleotide phosphate | cytosol | 1.1.1.193 | ribD [WP_046216760_1] | -
Pyrimidine phosphatase | 5-Amino-6-(5'-phosphoribitylamino)uracil + H2O => 4-(1-D-Ribitylamino)-5-aminouracil + Phosphate | cytosol | 3.1.3.- | - | -
Riboflavin synthase | 4-(1-D-Ribitylamino)-5-aminouracil + 3,4-dihydroxy-2-butanone 4-phosphate => 6,7-Dimethyl-8-(1-D-ribityl)lumazine + 2 H2O + Phosphate | cytosol | 2.5.1.78 | ribH [WP_019392949_1] or (ribH [WP_019392949_1] and ribE [WP_026009602_1]) | -
Riboflavin synthase | 2 6,7-Dimethyl-8-(1-D-ribityl)lumazine => 4-(1-D-Ribitylamino)-5-aminouracil + Riboflavin | cytosol | 2.5.1.9 | ribH [WP_019392949_1] or (ribH [WP_019392949_1] and ribE [WP_026009602_1]) | -
Riboflavin kinase | ATP + Riboflavin => ADP + FMN + H+ | cytosol | 2.7.1.26 | B1B01_RS17325 [WP_019393780_1] or B1B01_RS00415 [WP_046217916_1] or ribF [WP_048896865_1] | -
FMN adenylyltransferase | ATP + FMN + H+ => Flavin adenine dinucleotide oxidized + Diphosphate | cytosol | 2.7.7.2 | ribF [WP_048896865_1] | -
FMN reductase | FMN + H+ + Nicotinamide adenine dinucleotide - reduced => Reduced FMN + Nicotinamide adenine dinucleotide | cytosol | 1.5.1.42 | ssuE [WP_040056949_1] or B1B01_RS05855 [WP_048896837_1] | -
FMN reductase | FMN + H+ + Nicotinamide adenine dinucleotide phosphate - reduced => Reduced FMN + Nicotinamide adenine dinucleotide phosphate | cytosol | 1.5.1.39 | ssuE [WP_040056949_1] | -
Aspartate 1-decarboxylase | L-Aspartate + H+ => Beta-Alanine + CO2 | cytosol | 4.1.1.15 | panD [WP_040057307_1] | -
Pantothenate synthase | Beta-Alanine + ATP + (R)-Pantoate => AMP + H+ + (R)-Pantothenate + Diphosphate | cytosol | 6.3.2.1 | WP_019393037.1 | -
Pantothenate kinase | ATP + (R)-Pantothenate => D-4'-Phosphopantothenate + ADP + H+ | cytosol | 2.7.1.33 | B1B01_RS24620 [WP_019395102_1] or coaA [WP_019395332_1] | -
L-aspartate oxidase | L-Aspartate + O2 => H+ + Hydrogen peroxide + Iminoaspartate | cytosol | 1.4.3.16 | nadB [WP_040056848_1] | -
Quinolinate synthase | Dihydroxyacetone phosphate + Iminoaspartate => 2 H2O + Phosphate + Quinolinate | cytosol | 2.5.1.72 | nadA [WP_046217880_1] | -
Nicotinate-nucleotide diphosphorylase (carboxylating) | 2 H+ + 5-Phospho-alpha-D-ribose 1-diphosphate + Quinolinate => CO2 + Nicotinate D-ribonucleotide + Diphosphate | cytosol | 2.4.2.19 | nadC [WP_085117684_1] | -
Biotin synthase | Dethiobiotin + 2 Sulfur <=> Biotin + Hydrogen sulfide | cytosol | 2.8.1.6 | - | -
Cobinamide adenyltransferase | ATP + Cobinamide + H+ <=> Adenosyl cobinamide + Inorganic triphosphate | cytosol | 2.5.1.17 | cobO [WP_040056883_1] | -
Cob(I)alamin adenosyltransferase | ATP + Cob(I)alamin + H+ <=> Adenosylcobalamin + Inorganic triphosphate | cytosol | 2.5.1.17 | cobO [WP_040056883_1] | -
Cobinamide adenyltransferase | ATP + Cobinamide + H2O => Adenosyl cobinamide + Phosphate + Diphosphate | cytosol | - | cobO [WP_040056883_1] | -
Cob(I)alamin adenosyltransferase | ATP + Cob(I)alamin + H2O => Adenosylcobalamin + Phosphate + Diphosphate | cytosol | 2.5.1.17 | cobO [WP_040056883_1] | -
Cyclic pyranopterin monophosphate synthase | GTP + H2O => Cyclic pyranopterin monophosphate + Diphosphate | cytosol | 4.1.99.18 | moaC [WP_019390676_1] and moaA [WP_040056783_1] | -
Molybdopterin synthase | Cyclic pyranopterin monophosphate + Cu2+ + 2 MoaD Protein with thiocarboxylate => 5 H+ + 2 MoaD Protein with carboxylate + Molybdopterin | cytosol | - | moaD [WP_040058240_1] and B1B01_RS14710 [WP_040058241_1] | -
Molybdopterin synthase sulfurylase | ATP + H+ + MoaD Protein with carboxylate => MoaD Protein with bound AMP + Diphosphate | cytosol | - | B1B01_RS01565 [WP_019391370_1] | -
MoaD sulfuration (nadh, assumed) | IscS with bound sulfur + MoaD Protein with bound AMP + Nicotinamide adenine dinucleotide - reduced => AMP + IscS sulfur acceptor protein + MoaD Protein with thiocarboxylate + Nicotinamide adenine dinucleotide | cytosol | - | moaD [WP_040058240_1] and WP_082864761.1 | -
ISC Cysteine desulfuration | L-Cysteine + IscS sulfur acceptor protein => L-Alanine + IscS with bound sulfur | cytosol | - | B1B01_RS01585 [WP_046217872_1] or WP_082864761.1 | -
Molybdopterin adenylyltransferase | ATP + H+ + Molybdopterin => Adenylated molybdopterin + Diphosphate | cytosol | 2.7.7.75 | B1B01_RS00720 [WP_019391198_1] | -
Bis-molybdenum cofactor synthase | Molybdenum cofactor + Adenylated molybdopterin => AMP + Bis-molybdenum cofactor + Cu2+ | cytosol | - | B1B01_RS16905 [WP_085118701_1] | -
Bis-molybdopterin guanine dinucleotide synthase (single GDP) | Bis-molybdenum cofactor + GTP + H+ => Bis-molybdopterin mono-guanine dinucleotide + Diphosphate | cytosol | - | B1B01_RS14700 [WP_040058242_1] | -
Bis-molybdopterin guanine dinucleotide synthase | Bis-molybdopterin mono-guanine dinucleotide + GTP + H+ => Bis-molybdopterin guanine dinucleotide + Diphosphate | cytosol | - | B1B01_RS14700 [WP_040058242_1] | -
Molybdenum cofactor synthase | 2 H+ + Molybdate + Adenylated molybdopterin => AMP + Cu2+ + H2O + Molybdenum cofactor | cytosol | - | B1B01_RS16905 [WP_085118701_1] | -
3,4-Dihydroxy-2-butanone-4-phosphate synthase | D-Ribulose 5-phosphate => 3,4-dihydroxy-2-butanone 4-phosphate + Formate + H+ | cytosol | 4.1.99.12 | B1B01_RS14140 [WP_019392948_1] | -
Erythrose 4-phosphate dehydrogenase | D-Erythrose 4-phosphate + H2O + Nicotinamide adenine dinucleotide <=> 4-Phospho-D-erythronate + 2 H+ + Nicotinamide adenine dinucleotide - reduced | cytosol | 1.2.1.72 | - | -
Erythronate 4-phosphate (4per) dehydrogenase | 4-Phospho-D-erythronate + Nicotinamide adenine dinucleotide <=> H+ + Nicotinamide adenine dinucleotide - reduced + 2-Oxo-3-hydroxy-4-phosphobutanoate | cytosol | 1.1.1.290 | - | -
Glutathione hydralase (periplasmic) | Reduced glutathione + H2O => Cys-Gly + L-Glutamate | periplasm | 3.4.19, 3.4.19.13 | B1B01_RS21245 [WP_040058100_1] or WP_085118898.1 | -
GTP cyclohydrolase I | GTP + H2O => 2-Amino-4-hydroxy-6-(erythro-1,2,3-trihydroxypropyl)dihydropteridine triphosphate + Formate + H+ | cytosol | 3.5.4.16 | queF [WP_019392927_1] or folE [WP_040056722_1] | -
Dihydroneopterin triphosphate pyrophosphatase | 2-Amino-4-hydroxy-6-(erythro-1,2,3-trihydroxypropyl)dihydropteridine triphosphate + H2O => Dihydroneopterin monophosphate + H+ + Diphosphate | cytosol | 3.6.1.67 | B1B01_RS02970 [WP_040056733_1] or ytkD [WP_040056978_1] or B1B01_RS09300 [WP_085118162_1] or mutT [WP_085119103_1] | -
Dihydroneopterin monophosphate dephosphorylase | Dihydroneopterin monophosphate + H2O => Dihydroneopterin + Phosphate | cytosol | 3.6.1.- | B1B01_RS02970 [WP_040056733_1] | -
GTP diphosphokinase | ATP + GTP => AMP + Guanosine 3'-diphosphate 5'-triphosphate + H+ | cytosol | 2.7.6.5 | yjbM [WP_019393816_1] or B1B01_RS09000 [WP_046217170_1] or B1B01_RS01535 [WP_046217875_1] | -
Guanosine 3'-diphosphate 5'-triphosphate 3'-diphosphatase | Guanosine 3'-diphosphate 5'-triphosphate + H2O => GTP + Diphosphate | cytosol | 3.1.7.2 | - | -
Hydroxyethylthiazole kinase | 4-Methyl-5-(2-hydroxyethyl)-thiazole + ATP => 4-Methyl-5-(2-phosphoethyl)-thiazole + ADP + H+ | cytosol | 2.7.1.50 | thiM [WP_085118918_1] | -
Hydroxymethylpyrimidine kinase (ATP) | 4-Amino-5-hydroxymethyl-2-methylpyrimidine + ATP => 4-Amino-2-methyl-5-phosphomethylpyrimidine + ADP + H+ | cytosol | 2.7.1.49 | thiD [WP_019393374_1] or WP_085118959.1 | -
Phosphomethylpyrimidine kinase | 4-Amino-2-methyl-5-phosphomethylpyrimidine + ATP => 2-Methyl-4-amino-5-hydroxymethylpyrimidine diphosphate + ADP | cytosol | 2.7.4.7 | thiD [WP_019393374_1] or WP_085118959.1 | -
2-Methyl-4-amino-5-hydroxymethylpyrimidine diphosphatase | 2-Methyl-4-amino-5-hydroxymethylpyrimidine diphosphate + H2O => 4-Amino-2-methyl-5-phosphomethylpyrimidine + H+ + Phosphate | cytosol | - | B1B01_RS14115 [WP_019392943_1] | -
Isochorismate synthase | Chorismate <=> Isochorismate | cytosol | 5.4.4.2 | dhbC [WP_040056525_1] or B1B01_RS00075 [WP_046217931_1] | -
Isochorismatase | H2O + Isochorismate => 2,3-Dihydro-2,3-dihydroxybenzoate + Pyruvate | cytosol | 3.3.2.1 | B1B01_RS05040 [WP_046217722_1] | -
2,3-dihydro-2,3-dihydroxybenzoate dehydrogenase | 2,3-Dihydro-2,3-dihydroxybenzoate + Nicotinamide adenine dinucleotide <=> 2,3-Dihydroxybenzoate + H+ + Nicotinamide adenine dinucleotide - reduced | cytosol | 1.3.1.28 | B1B01_RS05025 [WP_040056526_1] | -
2,3-dihydroxybenzoate adenylate synthase | 2,3-Dihydroxybenzoate + ATP + H+ => (2,3-Dihydroxybenzoyl)adenylate + Diphosphate | cytosol | 2.7.7.58 | B1B01_RS05035 [WP_046217723_1] | -
Enterochelin synthase | 3 (2,3-Dihydroxybenzoyl)adenylate + 3 L-seryl-AMP => 6 AMP + Enterochelin + 9 H+ | cytosol | - | - | -
3-methyl-2-oxobutanoate hydroxymethyltransferase | 3-Methyl-2-oxobutanoate + H2O + 5,10-Methylenetetrahydrofolate => 2-Dehydropantoate + 5,6,7,8-Tetrahydrofolate | cytosol | 2.1.2.11 | panB [WP_040058252_1] | -
2-dehydropantoate 2-reductase | 2-Dehydropantoate + H+ + Nicotinamide adenine dinucleotide phosphate - reduced => Nicotinamide adenine dinucleotide phosphate + (R)-Pantoate | cytosol | 1.1.1.169 | B1B01_RS05120 [WP_046217716_1] or B1B01_RS03305 [WP_085117706_1] | -
NAD diphosphatase | H2O + Nicotinamide adenine dinucleotide => AMP + 2 H+ + NMN | cytosol | 3.6.1.9 | ligA [WP_040060838_1] | -
Nicotinamide-nucleotide adenylyltransferase | ATP + H+ + NMN => Nicotinamide adenine dinucleotide + Diphosphate | cytosol | 2.7.7.18 | B1B01_RS01745 [WP_019391407_1] | -
NAD kinase | ATP + Nicotinamide adenine dinucleotide => ADP + H+ + Nicotinamide adenine dinucleotide phosphate | cytosol | 2.7.1.23 | B1B01_RS00675 [WP_019391189_1] or B1B01_RS17125 [WP_019393815_1] | -
NAD synthase (nh3) | ATP + Deamino-NAD+ + Ammonium => AMP + H+ + Nicotinamide adenine dinucleotide + Diphosphate | cytosol | 6.3.1.5 | nadE [WP_019392896_1] | -
Nicotinamidase | H2O + Nicotinamide => Nicotinate + Ammonium | cytosol | 3.5.1.19 | B1B01_RS20885 [WP_019390738_1] or B1B01_RS25345 [WP_040058529_1] | -
Phosphopantothenoylcysteine decarboxylase | N-((R)-4-Phosphopantothenoyl)-L-cysteine + H+ => CO2 + Pantetheine 4'-phosphate | cytosol | 4.1.1.36 | coaBC [WP_046217806_1] | -
Pantetheine-phosphate adenylyltransferase | ATP + H+ + Pantetheine 4'-phosphate => Dephospho-CoA + Diphosphate | cytosol | 2.7.7.3 | coaD [WP_019391708_1] | -
Dephospho-CoA kinase | ATP + Dephospho-CoA => ADP + Coenzyme A + H+ | cytosol | 2.7.1.24 | B1B01_RS15870 [WP_019393306_1] or coaE [WP_040056910_1] | -
Ribosylnicotinamide kinase | ATP + N Ribosylnicotinamide C11H15N2O5 => ADP + H+ + NMN | cytosol | 2.7.1.22 | B1B01_RS13280 [WP_046217600_1] | -
(L-seryl)adenylate synthase | ATP + H+ + L-Serine <=> Diphosphate + L-seryl-AMP | cytosol | - | B1B01_RS09140 [WP_046217181_1] | -
O-succinylbenzoate-CoA synthase | 2-Succinyl-6-hydroxy-2,4-cyclohexadiene-1-carboxylate => H2O + O-Succinylbenzoate | cytosol | 4.2.1.113 | menC [WP_040058004_1] | -
O-succinylbenzoate-CoA ligase | ATP + Coenzyme A + O-Succinylbenzoate => AMP + Diphosphate + O-Succinylbenzoyl-CoA | cytosol | 6.2.1.26 | B1B01_RS00095 [WP_040056991_1] | -
1,4-dihydroxy-2-napthoyl-CoA synthase | H+ + O-Succinylbenzoyl-CoA => 1,4-dihydroxy-2-napthoyl-CoA + H2O | cytosol | - | - | -
1,4-dihydroxy-2-napthoyl-CoA thioesterase | 1,4-dihydroxy-2-napthoyl-CoA + H2O => Coenzyme A + 1,4-Dihydroxy-2-naphthoate + H+ | cytosol | - | B1B01_RS04950 [WP_019392052_1] | -
Hypothetical enyme | H2O + Pyridoxamine 5'-phosphate => Phosphate + Pyridoxamine | cytosol | 3.1.3.74 | B1B01_RS18020 [WP_019395033_1] | -
Pyridoxamine kinase | ATP + Pyridoxamine => ADP + H+ + Pyridoxamine 5'-phosphate | cytosol | 2.7.1.35 | - | -
Pyridoxal kinase | ATP + Pyridoxal => ADP + H+ + Pyridoxal 5'-phosphate | cytosol | 2.7.1.35 | - | -
Pyridoxal 5-phosphate phosphatase | H2O + Pyridoxal 5'-phosphate => Phosphate + Pyridoxal | cytosol | 3.1.3.74 | B1B01_RS18020 [WP_019395033_1] or B1B01_RS08430 [WP_048896768_1] | -

Subsystem: Cofactor and Prosthetic Group Biosynthesis